Protoheme biosynthesis in Lentinus brumalis

Class: Porphyrin-containing compound metabolism. Proteins placed by automatic annotation (unreviewed entries).

Sub-pathway: protoheme from protoporphyrin-IX
Step 1 of 1: protoporphyrin ferrochelatase (EC 4.98.1.1). Genes: OH76DRAFT_1399907 (A0A371DJF7)
  heme b + 2 H(+) = protoporphyrin IX + Fe(2+) [RHEA:22584]
